Photosystem I in Nonlabens dokdonensis DSW-6

Genome GCF_000332115.1 (Bacteroidota); 1 of 17 orthologous groups present.

- Ycf37, Photosystem I assembly protein Ycf37, contains TPR repeats (COG5714): DDD_RS03870 (WP_083892371.1, 543 aa), DDD_RS05410 (WP_015361772.1, 252 aa)
Not found in this genome: PsaA (COG5701), PsaB (COG5702), PsaC (COG5703), PsaD (COG5704), PsaE (COG5705), PsaF (COG5706), PsaI (COG5707), PsaJ (COG5708), PsaK (COG5709), PsaL (COG5710), PsaM (COG5711), Ycf4 (COG5712), Ycf3 (COG5713), Ycf33 (COG5715), LHCA5 (COG5743), PsaX (COG5745)
